MapMan bin: Carbohydrate metabolism > sucrose metabolism > degradation > invertase activities > cell wall acid beta-fructofuranosidase (CWIN)
Species: Solanum lycopersicum
Database: MapMan bin assignment (MapMan store resource 539)
Identifier: 3.1.4.1.1
Parent bin: Carbohydrate metabolism > sucrose metabolism > degradation > invertase activities

Genes assigned to this bin (9):
Wiv-1, LOC101268695, Solyc10g085640, Solyc10g085360, LOC101264195, LIN7, Solyc10g085650, Solyc09g010080, LIN8
